Organism: Elaeis guineensis
Source: MapMan bin assignment (PLAZA 5.0)

MSH2-x heterodimer components (4):
p5.00_sc00001_p0604, p5.00_sc00004_p0387, p5.00_sc00104_p0052, p5.00_sc00197_p0006

MLH1-PMS1 heterodimer (2):
p5.00_sc00025_p0013, p5.00_sc00034_p0030

MapMan bin: DNA damage response > mismatch repair (MMR)
Identifier: 14.7
Parent bin: DNA damage response
Child terms with annotated genes: DNA damage response > mismatch repair (MMR) > MSH2-x mismatch repair heterodimer components (4); DNA damage response > mismatch repair (MMR) > MLH1-PMS1 heterodimer (2)
